# Alanine, aspartate and glutamate metabolism - Acidovorax sp. JS42
KEGG pathway ajs00250
Organism: Acidovorax sp. JS42 (Prokaryotes > Bacteria > Betaproteobacteria > Acidovorax)
Projected from a reference pathway through KEGG orthologs, so not all of it need apply to this organism.
Class: Metabolism > Amino acid metabolism

Reactions:
- Succinate semialdehyde => Succinate. Succinate semialdehyde + NAD+ + H2O <=> Succinate + NADH + H+ (R00713, EC 1.2.1.16). Catalysed by succinate-semialdehyde dehydrogenase / glutarate-semialdehyde dehydrogenase: Ajs_1026, Ajs_1978.
- Succinate semialdehyde => Succinate. Succinate semialdehyde + NADP+ + H2O <=> Succinate + NADPH + H+ (R00714, EC 1.2.1.16, 1.2.1.79). Catalysed by succinate-semialdehyde dehydrogenase / glutarate-semialdehyde dehydrogenase: Ajs_1026, Ajs_1978.
- L-Glutamate <=> Ammonia + 2-Oxoglutarate. L-Glutamate + NAD+ + H2O <=> 2-Oxoglutarate + Ammonia + NADH + H+ (R00243, EC 1.4.1.3). Catalysed by glutamate dehydrogenase (NAD(P)+): Ajs_0135.
- L-Glutamate <=> Ammonia + 2-Oxoglutarate. L-Glutamate + NADP+ + H2O <=> 2-Oxoglutarate + Ammonia + NADPH + H+ (R00248, EC 1.4.1.13, 1.4.1.3, 1.4.1.4). Catalysed by glutamate dehydrogenase (NAD(P)+): Ajs_0135; glutamate dehydrogenase (NADP+): Ajs_0977; glutamate synthase (NADPH) large chain: Ajs_0741; glutamate synthase (NADPH) small chain: Ajs_0742.
- L-Glutamine + 2-Oxoglutarate => L-Glutamate. 2 L-Glutamate + NADP+ <=> L-Glutamine + 2-Oxoglutarate + NADPH + H+ (R00114, EC 1.4.1.13). Catalysed by glutamate synthase (NADPH) large chain: Ajs_0741; glutamate synthase (NADPH) small chain: Ajs_0742.
- L-Glutamate => L-Glutamine. ATP + L-Glutamate + Ammonia <=> ADP + Orthophosphate + L-Glutamine (R00253, EC 6.3.1.2). Catalysed by glutamine synthetase: Ajs_1189.
- L-Glutamine => Ammonia + L-Glutamate. L-Glutamine + H2O <=> L-Glutamate + Ammonia (R00256, EC 3.5.1.38, 6.3.5.5). Catalysed by carbamoyl-phosphate synthase large subunit: Ajs_2390; carbamoyl-phosphate synthase small subunit: Ajs_2392; glutamin-(asparagin-)ase: Ajs_3863.
- L-Glutamine => Carbamoyl phosphate. 2 ATP + L-Glutamine + HCO3- + H2O <=> 2 ADP + Orthophosphate + L-Glutamate + Carbamoyl phosphate (R00575, EC 6.3.5.5). Catalysed by carbamoyl-phosphate synthase large subunit: Ajs_2390; carbamoyl-phosphate synthase small subunit: Ajs_2392.
- L-Glutamine => D-Glucosamine 6-phosphate. L-Glutamine + D-Fructose 6-phosphate <=> L-Glutamate + D-Glucosamine 6-phosphate (R00768, EC 2.6.1.16). Catalysed by glutamine---fructose-6-phosphate transaminase (isomerizing): Ajs_0641.
- L-Glutamine => 5-Phosphoribosylamine. 5-Phosphoribosylamine + Diphosphate + L-Glutamate <=> L-Glutamine + 5-Phospho-alpha-D-ribose 1-diphosphate + H2O (R01072, EC 2.4.2.14). Catalysed by amidophosphoribosyltransferase: Ajs_2736.
- (S)-1-Pyrroline-5-carboxylate <=> L-Glutamate. (S)-1-Pyrroline-5-carboxylate + NAD+ + 2 H2O <=> L-Glutamate + NADH + H+ (R00707, EC 1.2.1.88). Catalysed by RHH-type transcriptional regulator, proline utilization regulon repressor / proline dehydrogenase / delta 1-pyrroline-5-carboxylate dehydrogenase: Ajs_2420.
- (S)-1-Pyrroline-5-carboxylate <=> L-Glutamate. (S)-1-Pyrroline-5-carboxylate + NADP+ + 2 H2O <=> L-Glutamate + NADPH + H+ (R00708, EC 1.2.1.88). Catalysed by RHH-type transcriptional regulator, proline utilization regulon repressor / proline dehydrogenase / delta 1-pyrroline-5-carboxylate dehydrogenase: Ajs_2420.
- L-Alanine <=> Pyruvate. L-Alanine + 2-Oxoglutarate <=> Pyruvate + L-Glutamate (R00258, EC 2.6.1.2). Catalysed by alanine-synthesizing transaminase: Ajs_3207.
- L-Alanine => Pyruvate. L-Alanine + Glyoxylate <=> Pyruvate + Glycine (R00369, EC 2.6.1.44). Catalysed by alanine-glyoxylate transaminase / serine-glyoxylate transaminase / serine-pyruvate transaminase: Ajs_0422.
- L-Aspartate => Oxaloacetate. L-Aspartate + H2O + Oxygen <=> Oxaloacetate + Ammonia + Hydrogen peroxide (R00357, EC 1.4.3.16). Catalysed by L-aspartate oxidase: Ajs_3493.
- L-Asparagine => L-Aspartate. L-Asparagine + H2O <=> L-Aspartate + Ammonia (R00485, EC 3.5.1.1, 3.5.1.38). Catalysed by L-asparaginase: Ajs_2309; glutamin-(asparagin-)ase: Ajs_3863.
- L-Aspartate => N6-(1,2-Dicarboxyethyl)-AMP. GTP + IMP + L-Aspartate <=> GDP + Orthophosphate + N6-(1,2-Dicarboxyethyl)-AMP (R01135, EC 6.3.4.4). Catalysed by adenylosuccinate synthase: Ajs_1181.
- N6-(1,2-Dicarboxyethyl)-AMP => Fumarate. N6-(1,2-Dicarboxyethyl)-AMP <=> Fumarate + AMP (R01083, EC 4.3.2.2). Catalysed by adenylosuccinate lyase: Ajs_4026.
- L-Aspartate => N-Carbamoyl-L-aspartate. Carbamoyl phosphate + L-Aspartate <=> Orthophosphate + N-Carbamoyl-L-aspartate (R01397, EC 2.1.3.2). Catalysed by aspartate carbamoyltransferase catalytic subunit: Ajs_3570.
- L-Aspartate => N-(L-Arginino)succinate. ATP + L-Citrulline + L-Aspartate <=> AMP + Diphosphate + N-(L-Arginino)succinate (R01954, EC 6.3.4.5). Catalysed by argininosuccinate synthase: Ajs_2743.
- N-(L-Arginino)succinate => Fumarate. N-(L-Arginino)succinate <=> Fumarate + L-Arginine (R01086, EC 4.3.2.1). Catalysed by argininosuccinate lyase: Ajs_3312.

Compounds on the reference map, across all species:
Ammonia; Pyruvate; L-Glutamate; 2-Oxoglutarate; Oxaloacetate; L-Alanine; Succinate; L-Aspartate; L-Glutamine; Fumarate; L-Asparagine; Citrate; Carbamoyl phosphate; Succinate semialdehyde; 4-Aminobutanoate; D-Glucosamine 6-phosphate; D-Aspartate; N-Carbamoyl-L-aspartate; 2-Oxoglutaramate; N-Acetyl-L-aspartate; 2-Oxosuccinamate; 5-Phosphoribosylamine; N-(L-Arginino)succinate; N6-(1,2-Dicarboxyethyl)-AMP; (S)-1-Pyrroline-5-carboxylate; N-Acetylaspartylglutamate; beta-Citryl-L-glutamate; N-Acetylaspartylglutamylglutamate

Related pathways:
- Glycolysis / Gluconeogenesis; Citrate cycle (TCA cycle); Arginine biosynthesis; Purine metabolism; Pyrimidine metabolism; Glycine, serine and threonine metabolism; Monobactam biosynthesis; Lysine biosynthesis; Arginine and proline metabolism; Histidine metabolism; beta-Alanine metabolism; Cyanoamino acid metabolism; D-Amino acid metabolism; Glutathione metabolism; Amino sugar and nucleotide sugar metabolism; Pyruvate metabolism; Glyoxylate and dicarboxylate metabolism; Butanoate metabolism; C5-Branched dibasic acid metabolism; Nicotinate and nicotinamide metabolism; Pantothenate and CoA biosynthesis; Porphyrin metabolism; Nitrogen metabolism
